Tetrahydrofolate biosynthesis in Thermogemmatispora tikiterensis

Class: Cofactor biosynthesis. Proteins placed by automatic annotation (unreviewed entries).

Sub-pathway: 2-amino-4-hydroxy-6-hydroxymethyl-7,8-dihydropteridine diphosphate from 7,8-dihydroneopterin triphosphate
Step 4 of 4: 2-amino-4-hydroxy-6-hydroxymethyldihydropteridine diphosphokinase (EC 2.7.6.3). Genes: A4R35_04770 (A0A328VB24)
  6-hydroxymethyl-7,8-dihydropterin + ATP = (7,8-dihydropterin-6-yl)methyl diphosphate + AMP + H(+) [RHEA:11412]
